KBase model GCF_000069925.1: Tryptophan metabolism
Organism: Candidatus Phytoplasma australiense
3 reactions.
The model file names no subsystems; reactions are grouped by the subsystem or pathway that their identifiers have in BiGG, VMH, KEGG or MetaCyc, so a group may be only a fragment of its pathway.

1. L-Kynurenine hydrolase (rxn00728_c0), EC 3.7.1.3
   L-Alanine + H+ + Anthranilate -> H2O + L-Kynurenine  (cytosol)

2. N-Formyl-L-kynurenine amidohydrolase (rxn01437_c0), EC 3.5.1.9
   Formate + H+ + L-Kynurenine -> H2O + N-Formylkynurenine  (cytosol)

3. L-tryptophan:oxygen 2,3-oxidoreductase (decyclizing) (rxn00478_c0), EC 1.13.11.11, 1.13.11.52
   N-Formylkynurenine -> O2 + L-Tryptophan  (cytosol)